Cellular respiration > oxidative phosphorylation > NADH dehydrogenase complex > non-core modules > component P1
Panicum hallii, MapMan bin assignment (PLAZA 5.0)

Identifier: 2.4.1.4.8
Parent bin: Cellular respiration > oxidative phosphorylation > NADH dehydrogenase complex > non-core modules

Genes assigned to this bin (1):
- Pahal.9G132300
